Pyridoxal phosphate biosynthesis in Candidatus Nitrosoglobus terrae TAO100

Genome GCF_002356115.1 (Gammaproteobacteria); 4 of 8 orthologous groups present.

- PdxB, 4-phosphoerythronate dehydrogenase (COG1052; EC 1.1.1.290): TAO_RS03735 (WP_096526683.1, 318 aa)
  4-phospho-D-erythronate + NAD(+) = (R)-3-hydroxy-2-oxo-4-phosphooxybutanoate + NADH + H(+)
- dxs, Deoxyxylulose-5-phosphate synthase (COG1154; EC 2.2.1.7): TAO_RS05950 (WP_096527059.1, 640 aa)
  D-glyceraldehyde 3-phosphate + pyruvate + H(+) = 1-deoxy-D-xylulose 5-phosphate + CO2
- pdxA, 4-hydroxy-L-threonine phosphate dehydrogenase PdxA (COG1995; EC 1.1.1.262): TAO_RS07050 (WP_096527248.1, 330 aa)
  4-(phosphooxy)-L-threonine + NAD(+) = 3-amino-2-oxopropyl phosphate + CO2 + NADH
- pdxJ, Pyridoxine 5'-phosphate synthase PdxJ (COG0854; EC 2.6.99.2): TAO_RS03590 (WP_096526656.1, 246 aa)
  3-amino-2-oxopropyl phosphate + 1-deoxy-D-xylulose 5-phosphate = pyridoxine 5'-phosphate + phosphate + 2 H2O + H(+)
Not found in this genome: pdxK (COG2240), pdxH (COG0259), SNZ1 (COG0214), SNZ2 (COG0311)
